L-proline biosynthesis in Corynebacterium hindlerae

Class: Amino-acid biosynthesis. Proteins placed by automatic annotation (unreviewed entries).

Sub-pathway: L-glutamate 5-semialdehyde from L-glutamate
Step 1 of 2: glutamate 5-kinase (EC 2.7.2.11). Genes: proB (HW450_10680, A0A7G5FDV1)
  L-glutamate + ATP = L-glutamyl 5-phosphate + ADP [RHEA:14877]
Step 2 of 2: glutamate-5-semialdehyde dehydrogenase (EC 1.2.1.41). Genes: proA (HW450_10690, A0A7G5FDV3)
  L-glutamate 5-semialdehyde + phosphate + NADP(+) = L-glutamyl 5-phosphate + NADPH + H(+) [RHEA:19541]

Sub-pathway: L-proline from L-glutamate 5-semialdehyde
Step 1 of 1: pyrroline-5-carboxylate reductase (EC 1.5.1.2). Genes: proC (HW450_05905, A0A7G5FHZ6)
  L-proline + NADP(+) = (S)-1-pyrroline-5-carboxylate + NADPH + 2 H(+) [RHEA:14109]
  L-proline + NAD(+) = (S)-1-pyrroline-5-carboxylate + NADH + 2 H(+) [RHEA:14105]
